Organism: Methanoplanus limicola DSM 2279. Proteins placed by automatic annotation (unreviewed entries).

Member: S-adenosylhomocysteine deaminase (EC 3.5.4.28); S-methyl-5'-thioadenosine deaminase (EC 3.5.4.31); 5'-deoxyadenosine deaminase (EC 3.5.4.41); adenosine deaminase (EC 3.5.4.4). Genes: dadD (Metlim_0613, H1Z3F1)
  S-adenosyl-L-homocysteine + H2O + H(+) = S-inosyl-L-homocysteine + NH4(+) [RHEA:20716]
  S-methyl-5'-thioadenosine + H2O + H(+) = S-methyl-5'-thioinosine + NH4(+) [RHEA:25025]
  5'-deoxyadenosine + H2O + H(+) = 5'-deoxyinosine + NH4(+) [RHEA:42892]
  adenosine + H2O + H(+) = inosine + NH4(+) [RHEA:24408]

Pathway: S-adenosyl-L-methionine biosynthesis (amino-acid biosynthesis) in Methanoplanus limicola DSM 2279.
